A KEGG organism pathway
Organism: Lawsonibacter asaccharolyticus (Prokaryotes > Bacteria > Clostridia > Lawsonibacter)
The steps and any description are KEGG's general ones. This genome's genes are matched to them by orthology.

Genes
  L9O85_06415: undecaprenyl/decaprenyl-phosphate alpha-N-acetylglucosaminyl 1-phosphate transferase [K02851; EC 2.7.8.33, 2.7.8.35]
  cysE (L9O85_10305): serine O-acetyltransferase [K00640; EC 2.3.1.30]

The pathway described above: Exopolysaccharide biosynthesis - Lawsonibacter asaccharolyticus
KEGG pathway lasa00543
Class: Metabolism > Glycan biosynthesis and metabolism

Extracellular polysaccharides or exopolysaccharides (EPS) are diverse macromolecules synthesized by microorganisms and secreted into the surrounding environment. Major parts of biofilms for bacterial communities are formed by exopolysaccharides, such as colonic acid, alginate, Psl polysaccharide, poly-N-acetyl-glucosamine and vibrio polysaccharide. Other examples of EPSs include amylovoran and stewartan in plant-pathogenic bacteria, as well as industrially used xanthan.
